Organism: Paraurantiacibacter namhicola JCM 16345, genome GCF_001687545.1 (Alphaproteobacteria); 6 of 6 orthologous groups of one pathway present.

- GdhA, Glutamate dehydrogenase (COG0334; EC 1.4.1.2;EC 1.4.1.4): A6F65_RS09620 (WP_067788199.1, 354 aa)
- GlnA, Glutamine synthetase (COG0174; EC 6.3.1.2): A6F65_RS11245 (WP_067788794.1, 469 aa)
- GltB1, Glutamate synthase domain 1 (COG0067; EC 1.4.1.13): A6F65_RS02965 (WP_067785836.1, 1547 aa)
- GltB2, Glutamate synthase domain 2 (COG0069; EC 1.4.1.13): A6F65_RS02100 (WP_067789753.1, 526 aa), A6F65_RS02965 (WP_067785836.1, 1547 aa)
- GltB3, Glutamate synthase domain 3 (COG0070; EC 1.4.1.13): A6F65_RS02965 (WP_067785836.1, 1547 aa)
- GltD, NADPH-dependent glutamate synthase small chain (COG0493; EC 1.4.1.13): A6F65_RS02960 (WP_067785832.1, 478 aa), A6F65_RS07310 (WP_067790276.1, 438 aa)

Pathway or system: Glutamine biosynthesis.
